Organism: Cyclopterus lumpus. Proteins placed by automatic annotation (unreviewed entries).

Sub-pathway: phosphatidylglycerol from CDP-diacylglycerol
Step 1 of 2: CDP-diacylglycerol--glycerol-3-phosphate 1-phosphatidyltransferase (EC 2.7.8.5). Genes: LOC117748636 (A0A8C3AUK9)
  a CDP-1,2-diacyl-sn-glycerol + sn-glycerol 3-phosphate = a 1,2-diacyl-sn-glycero-3-phospho-(1'-sn-glycero-3'-phosphate) + CMP + H(+) [RHEA:12593]

Pathway: phosphatidylglycerol biosynthesis (phospholipid metabolism) in Cyclopterus lumpus.
